Organism: Vaccinium macrocarpon
Source: MapMan bin assignment (PLAZA 5.0)

Genes assigned to this bin (9):
vmacro08493, vmacro08489, vmacro08488, vmacro08492, vmacro21771, vmacro08494, vmacro08487, vmacro21773, vmacro21772

MapMan bin: Nutrient uptake > phosphorus assimilation > phosphate uptake > phosphate transporter (PHT1)
Identifier: 25.3.2.1
Parent bin: Nutrient uptake > phosphorus assimilation > phosphate uptake
